Lyases: carbon-oxygen lyases (EC 4.2) in the metabolic network rhea_CAUVC of Caulobacter vibrioides (strain ATCC 19089 / CIP 103742 / CB 15) (Caulobacter crescentus)

- imidazoleglycerol-phosphate dehydratase: D-erythro-1-(imidazol-4-yl)glycerol 3-phosphate <=> 3-(imidazol-4-yl)-2-oxopropyl phosphate + H2O [generic compartment 1]. Genes: CC_3734. EC 4.2.1.19
- 4a-hydroxytetrahydrobiopterin dehydratase: (4aS,6R)-4a-hydroxy-L-erythro-5,6,7,8-tetrahydrobiopterin <=> (6R)-L-erythro-6,7-dihydrobiopterin + H2O [generic compartment 1]. Genes: CC_0245. EC 4.2.1.96
- 3-isopropylmalate dehydratase: (2S)-2-isopropylmalate <=> (2R,3S)-3-isopropylmalate [generic compartment 1]. Genes: CC_0196 or CC_0195. EC 4.2.1.33
- 3-dehydroquinate synthase: 7-phospho-2-dehydro-3-deoxy-D-arabino-heptonate <=> 3-dehydroquinate + phosphate [generic compartment 1]. Genes: CC_3009. EC 4.2.3.4
- 3-dehydroquinate dehydratase: 3-dehydroshikimate + H2O <=> 3-dehydroquinate [generic compartment 1]. Genes: CC_1882. EC 4.2.1.10
- 3-hydroxyacyl-[acyl-carrier-protein] dehydratase: a (2E)-enoyl-[ACP] + H2O <=> a (3R)-hydroxyacyl-[ACP] [generic compartment 1]. Genes: CC_3720 or CC_1912. EC 4.2.1.59
- DNA-(apurinic or apyrimidinic site) lyase: a 5'-end 5'-phospho-2'-deoxyribonucleoside-DNA + a 3'-end 2'-deoxyribonucleotide-(2,3-dehydro-2,3-deoxyribose 5'-phosphate)-DNA <=> 2'-deoxyribonucleotide-(2'-deoxyribose 5'-phosphate)-2'-deoxyribonucleotide-DNA [generic compartment 1]. Genes: CC_3707. EC 4.2.99.18
- mannonate dehydratase: D-mannonate <=> 2-dehydro-3-deoxy-D-gluconate + H2O [generic compartment 1]. Genes: CC_2812 or CC_0532. EC 4.2.1.8
- gluconate dehydratase: D-gluconate <=> 2-dehydro-3-deoxy-D-gluconate + H2O [generic compartment 1]. Genes: CC_0819. EC 4.2.1.39, 4.2.1.82
- tryptophan synthase: L-tryptophan + D-glyceraldehyde 3-phosphate + H2O <=> (1S,2R)-1-C-(indol-3-yl)glycerol 3-phosphate + L-serine [generic compartment 1]. Genes: CC_3543 or CC_3544. EC 4.2.1.20
- xylonate dehydratase: D-xylonate <=> 2-dehydro-3-deoxy-D-arabinonate + H2O [generic compartment 1]. Genes: CC_0819. EC 4.2.1.82
- dihydroxy-acid dehydratase: (2R,3R)-2,3-dihydroxy-3-methylpentanoate <=> (S)-3-methyl-2-oxopentanoate + H2O [generic compartment 1]. Genes: CC_3044. EC 4.2.1.9
- urocanate hydratase: trans-urocanate + H2O <=> 4-imidazolone-5-propanoate [generic compartment 1]. Genes: CC_0957. EC 4.2.1.49
- fumarate hydratase: (S)-malate <=> fumarate + H2O [generic compartment 1]. Genes: CC_2109. EC 4.2.1.2
- chorismate synthase: 5-O-(1-carboxyvinyl)-3-phosphoshikimate <=> chorismate + phosphate [generic compartment 1]. Genes: CC_3154. EC 4.2.3.5
- dihydroxy-acid dehydratase: 3-methyl-2-oxobutanoate + H2O <=> (2R)-2,3-dihydroxy-3-methylbutanoate [generic compartment 1]. Genes: CC_3044. EC 4.2.1.9
- phosphopyruvate hydratase: (2R)-2-phosphoglycerate <=> phosphoenolpyruvate + H2O [generic compartment 1]. Genes: CC_1724. EC 4.2.1.11
